Organism: Flavobacterium aquariorum. Proteins placed by automatic annotation (unreviewed entries).

Sub-pathway: 2-oxobutanoate from L-threonine
Step 1 of 1: threonine ammonia-lyase (EC 4.3.1.19). Genes: ilvA (DOS84_10845, A0A2W7TS11)
  L-threonine = 2-oxobutanoate + NH4(+) [RHEA:22108]

Sub-pathway: L-isoleucine from 2-oxobutanoate
Step 1 of 4: acetolactate synthase (EC 2.2.1.6). Genes: ilvN (DOS84_11540, A0A2W7TSC3), ilvB (DOS84_10860, A0A2W7TVC2), ilvN (DOS84_10855, A0A2W7UIY5), ilvB (DOS84_11535, A0A2W7VN15)
  2 pyruvate + H(+) = (2S)-2-acetolactate + CO2 [RHEA:25249]
Step 2 of 4: ketol-acid reductoisomerase (NADP(+)) (EC 1.1.1.86); ketol-acid reductoisomerase [NAD(P)(+)] (EC 1.1.1.383). Genes: ilvC (DOS84_11545, A0A2W7TVB1)
  (2R)-2,3-dihydroxy-3-methylbutanoate + NADP(+) = (2S)-2-acetolactate + NADPH + H(+) [RHEA:22068]
  (2R,3R)-2,3-dihydroxy-3-methylpentanoate + NADP(+) = (S)-2-ethyl-2-hydroxy-3-oxobutanoate + NADPH + H(+) [RHEA:13493]
Step 3 of 4: dihydroxy-acid dehydratase (EC 4.2.1.9). Genes: ilvD (DOS84_11530, A0A2W7TT97), ilvD (DOS84_10865, A0A2W7UDT1)
  (2R)-2,3-dihydroxy-3-methylbutanoate = 3-methyl-2-oxobutanoate + H2O [RHEA:24809]
  (2R,3R)-2,3-dihydroxy-3-methylpentanoate = (S)-3-methyl-2-oxopentanoate + H2O [RHEA:27694]
Step 4 of 4: branched-chain-amino-acid transaminase (EC 2.6.1.42). Genes: ilvE (DOS84_10870, A0A2W7TTJ4)
  L-leucine + 2-oxoglutarate = 4-methyl-2-oxopentanoate + L-glutamate [RHEA:18321]
  L-isoleucine + 2-oxoglutarate = (S)-3-methyl-2-oxopentanoate + L-glutamate [RHEA:24801]
  L-valine + 2-oxoglutarate = 3-methyl-2-oxobutanoate + L-glutamate [RHEA:24813]

Not placed at a step:
Other members. Genes: ilvC (DOS84_10850, A0A2W7TUX9)

Pathway: L-isoleucine biosynthesis (amino-acid biosynthesis) in Flavobacterium aquariorum.
